Organism: Utricularia gibba
Source: MapMan bin assignment (PLAZA 5.0)

Transcription factor (3):
unitig_699.g19538, unitig_8.g3994, unitig_699.g19476

Ubiquitin protein ligase (1):
unitig_747.g21158

MapMan bin: External stimuli response > salinity > gibberellin-abscisic acid signalling pathways crosstalk
Identifier: 26.6.2
Parent bin: External stimuli response > salinity
Child terms with annotated genes: External stimuli response > salinity > gibberellin-abscisic acid signalling pathways crosstalk > transcription factor (DELLA) (3); External stimuli response > salinity > gibberellin-abscisic acid signalling pathways crosstalk > ubiquitin protein ligase (XERICO) (1)
